One subsystem of EMBL GEMs Ekhidna lutea DSM 19307, a genome-scale metabolic model of Ekhidna lutea DSM 19307: 20 reactions and 14 genes.
The model file names no subsystems; reactions are grouped by the subsystem or pathway that their identifiers have in BiGG, VMH, KEGG or MetaCyc, so a group may be only a fragment of its pathway.

reaction | equation | compartment | EC | gene rule | PMID
Homoserine O trans acetylase | Acetyl-CoA + L-Homoserine <-> CoA + O Acetyl L homoserine | cytosol | 2.3.1.31 | WP_089357573.1 or WP_089357944.1 | -
O acetylhomoserine  thiol  lyase | Hydrogen sulfide + O Acetyl L homoserine -> Acetate + H+ + L-Homocysteine | cytosol | 2.5.1.49 | WP_089356344.1 or WP_089357944.1 | -
Adenosylhomocysteinase | S-Adenosyl-L-homocysteine + H2O <-> Adenosine + L-Homocysteine | cytosol | 3.3.1.1 | WP_089356776.1 | -
Cystathionine beta synthase | L-Homocysteine + L-Serine -> L-Cystathionine + H2O | cytosol | 4.2.1.22 | WP_089356130.1 | -
Cystathionine g lyase | L-Cystathionine + H2O -> 2-Oxobutanoate + L-Cysteine + Ammonium | cytosol | 4.4.1.1 | WP_089356344.1 | -
Metb1 | L-Cysteine + O Acetyl L homoserine -> Acetate + L-Cystathionine + H+ | cytosol | 2.5.1.48 | WP_089356344.1 | -
O-succinylhomoserine lyase (L-cysteine) | L-Cysteine + O-Succinyl-L-homoserine -> L-Cystathionine + H+ + Succinate | cytosol | 2.5.1.48 | WP_089356344.1 or (WP_089356344.1 and WP_089357944.1) | -
Methionine synthase | 5-Methyltetrahydrofolate + L-Homocysteine -> H+ + L-Methionine + 5,6,7,8-Tetrahydrofolate | cytosol | 2.1.1.13 | WP_089358399.1 | -
Methionine adenosyltransferase | ATP + H2O + L-Methionine -> S-Adenosyl-L-methionine + Phosphate + Diphosphate | cytosol | 2.5.1.6 | WP_089354977.1 | -
Cytosine 5 methyltransferase | S-Adenosyl-L-methionine + Cytosine <-> S-Adenosyl-L-homocysteine + H+ + 5-Methylcytosine | cytosol | 2.1.1.37 | - | -
S-adenosylhomocysteine nucleosidase | S-Adenosyl-L-homocysteine + H2O -> Adenine + S-Ribosyl-L-homocysteine | cytosol | 3.2.2.9 | WP_089355804.1 | -
Methionine g lyase | H2O + L-Methionine -> 2-Oxobutanoate + Ammonium + Methanethiol | cytosol | 4.4.1.11 | WP_089357944.1 | -
Methionine oxidation (spontaneous) | Hydrogen peroxide + L-Methionine -> H2O + L-Methionine Sulfoxide | cytosol | - | none (spontaneous) | -
L-methionine-S-oxide reductase | L-Methionine Sulfoxide + Reduced thioredoxin -> H2O + L-Methionine + Oxidized thioredoxin | cytosol | 1.8.4.14 | WP_089355671.1 or WP_089357152.1 or (WP_089357152.1 and WP_089357673.1) or (WP_089357152.1 and WP_089357778.1) | -
Methionine oxidation 2 (spontaneous) | Hydrogen peroxide + L-Methionine -> H2O + L-methionine-R-sulfoxide | cytosol | - | none (spontaneous) | -
L-methionine-R-sulfoxide reductase | L-methionine-R-sulfoxide + Reduced thioredoxin -> H2O + L-Methionine + Oxidized thioredoxin | cytosol | 1.8.4.14 | WP_089355671.1 or (WP_089357673.1 and WP_089357983.1) or (WP_089357673.1 and WP_089357996.1) or (WP_089357778.1 and WP_089357983.1) or (WP_089357778.1 and WP_089357996.1) | -
METS | 5-Methyltetrahydrofolate + L-Homocysteine -> L-Methionine + 5,6,7,8-Tetrahydrofolate | cytosol | 2.1.1.13 | WP_089358399.1 | -
Homoserine O-succinyltransferase | L-Homoserine + Succinyl-CoA -> CoA + O-Succinyl-L-homoserine | cytosol | 2.3.1.46 | - | -
O-succinylhomoserine lyase (H2S) | Hydrogen sulfide + O-Succinyl-L-homoserine -> H+ + L-Homocysteine + Succinate | cytosol | 2.5.1.48 | WP_089356344.1 or WP_089357944.1 | -
O succinylhomoserine lyase  elimination   reversible | H2O + O-Succinyl-L-homoserine -> 2-Oxobutanoate + H+ + Ammonium + Succinate | cytosol | 4.2.99.9 | WP_089356344.1 or (WP_089356344.1 and WP_089357944.1) | -

Genes: WP_089356776.1, WP_089355804.1, WP_089356344.1, WP_089357944.1, WP_089356130.1, WP_089357573.1, WP_089354977.1, WP_089358399.1, WP_089355671.1, WP_089357152.1, WP_089357673.1, WP_089357778.1, WP_089357983.1, WP_089357996.1

Subsystem: Methionine Metabolism